3',5'-cyclic di-GMP biosynthesis in Vreelandella sulfidaeris

Class: Purine metabolism. Proteins placed by automatic annotation (unreviewed entries).

Member: diguanylate cyclase (EC 2.7.7.65). Genes: DQ400_14835 (A0A365TMC0)
  2 GTP = 3',3'-c-di-GMP + 2 diphosphate [RHEA:24898]
